One subsystem of AGORA2 Actinomyces bowdenii OH5050, a genome-scale metabolic model of Actinomyces bowdenii OH5050, version 2.01: 10 reactions and 8 genes.

1. Myo-Inositol 1-Phosphatase, EC 3.1.3.25
   H2O + 1D-myo-inositol 1-phosphate(2-) => myo-inositol + phosphate  (cytosol)
   Genes: Actinomyces_bowdenii_OH5050__.RAST.CDS.287
   Rhea 27673; KEGG R01185; MetaNetX MNXR101570

2. inositol 2 dehydrogenase, EC 1.1.1.18
   myo-inositol + NAD+ => 2-Inosose + H+ + NADH  (cytosol)
   Genes: Actinomyces_bowdenii_OH5050__.RAST.CDS.148 or Actinomyces_bowdenii_OH5050__.RAST.CDS.151
   MetaNetX MNXR3109

3. 2-Inosose dehydratase, EC 4.2.1.44
   2-Inosose => D-2,3-Diketo 4-deoxy-epi-inositol + H2O  (cytosol)
   Genes: Actinomyces_bowdenii_OH5050__.RAST.CDS.153
   MetaNetX MNXR73960

4. D-2,3-Diketo 4-deoxy-epi-inositol dehydratase, EC 3.7.1
   D-2,3-Diketo 4-deoxy-epi-inositol + H2O => 2-deoxy-5-keto-D-gluconic acid + H+  (cytosol)
   Genes: Actinomyces_bowdenii_OH5050__.RAST.CDS.141
   MetaNetX MNXR87216

5. 5-deoxy-glucuronate isomerase (EC 5.3.1.-), EC 5.3.1.30
   5-Deoxy glucuronic acid <=> 2-deoxy-5-keto-D-gluconic acid  (cytosol)
   Genes: Actinomyces_bowdenii_OH5050__.RAST.CDS.142
   MetaNetX MNXR18179

6. 2-Deoxy-5-Keto-D-gluconate kinase, EC 2.7.1.92
   ATP + 2-deoxy-5-keto-D-gluconic acid => ADP + 6-phosphonato-5-dehydro-2-deoxy-D-gluconate(3-) + H+  (cytosol)
   Genes: Actinomyces_bowdenii_OH5050__.RAST.CDS.144 and Actinomyces_bowdenii_OH5050__.RAST.CDS.142
   MetaNetX MNXR8291

7. 2-Deoxy-5-keto-D-gluconate 6-phosphate aldolase, EC 4.1.2.29
   6-phosphonato-5-dehydro-2-deoxy-D-gluconate(3-) => Dihydroxyacetone phosphate + 3-oxopropanoate  (cytosol)
   Genes: Actinomyces_bowdenii_OH5050__.RAST.CDS.143
   MetaNetX MNXR7164

8. D-2,3-Dikety 4-deoxy-epi-inisitol dehydratase, EC 3.7.1.22
   D-2,3-Diketo 4-deoxy-epi-inositol + H2O => 5-Deoxy glucuronic acid + H+  (cytosol)
   Genes: Actinomyces_bowdenii_OH5050__.RAST.CDS.141
   MetaNetX MNXR75503

9. Myo-Inositol 3-Phosphatase, EC 3.1.3.25
   H2O + 1D-myo-inositol 3-phosphate(2-) => myo-inositol + phosphate  (cytosol)
   Genes: Actinomyces_bowdenii_OH5050__.RAST.CDS.287
   Rhea 30742; KEGG R01187; MetaNetX MNXR101574

10. Myo-Inositol 4-Phosphatase, EC 3.1.3.25
   H2O + 1D-myo-inositol 4-phosphate(2-) => myo-inositol + phosphate  (cytosol)
   Genes: Actinomyces_bowdenii_OH5050__.RAST.CDS.287
   Rhea 30738; KEGG R01186; MetaNetX MNXR101579

Genes: Actinomyces_bowdenii_OH5050__.RAST.CDS.153, Actinomyces_bowdenii_OH5050__.RAST.CDS.142, Actinomyces_bowdenii_OH5050__.RAST.CDS.144, Actinomyces_bowdenii_OH5050__.RAST.CDS.143, Actinomyces_bowdenii_OH5050__.RAST.CDS.141, Actinomyces_bowdenii_OH5050__.RAST.CDS.148, Actinomyces_bowdenii_OH5050__.RAST.CDS.151, Actinomyces_bowdenii_OH5050__.RAST.CDS.287

Subsystem: Inositol phosphate metabolism